MapMan bin: Redox homeostasis > tocopherol biosynthesis > phytol kinase (VTE5)
Species: Punica granatum
Database: MapMan bin assignment (PLAZA 5.0)
Identifier: 10.6.7
Parent bin: Redox homeostasis > tocopherol biosynthesis

Genes assigned to this bin (1):
- PGR142G0248
